Fatty acid biosynthesis - Plesiomonas shigelloides
KEGG pathway pshi00061
Organism: Plesiomonas shigelloides (Prokaryotes > Bacteria > Enterobacteria > Plesiomonas)
Projected from a reference pathway through KEGG orthologs, so not all of it need apply to this organism.
Only part of this genome's gene assignments is listed here.
Class: Metabolism > Lipid metabolism

[Fatty acid biosynthesis, elongation (module M00083, complete in this genome)]
1) Acetyl-[acyl-carrier protein] + Malonyl-[acyl-carrier protein] => Acetoacetyl-[acp]. Acetyl-[acyl-carrier protein] + Malonyl-[acyl-carrier protein] <=> Acetoacetyl-[acp] + CO2 + Acyl-carrier protein (R04355, EC 2.3.1.179, 2.3.1.41). Catalysed by 3-oxoacyl-[acyl-carrier-protein] synthase I: fabB (SAMEA2665130_0919); 3-oxoacyl-[acyl-carrier-protein] synthase II: fabF (SAMEA2665130_1844).
2) Acetoacetyl-[acp] <=> (3R)-3-Hydroxybutanoyl-[acyl-carrier protein]. (3R)-3-Hydroxybutanoyl-[acyl-carrier protein] + NADP+ <=> Acetoacetyl-[acp] + NADPH + H+ (R04533, EC 1.1.1.100). Catalysed by 3-oxoacyl-[acyl-carrier protein] reductase: fabG_3 (SAMEA2665130_1846), fabG_5 (SAMEA2665130_2950).
3) (3R)-3-Hydroxybutanoyl-[acyl-carrier protein] <=> But-2-enoyl-[acyl-carrier protein]. (3R)-3-Hydroxybutanoyl-[acyl-carrier protein] <=> But-2-enoyl-[acyl-carrier protein] + H2O (R04428, EC 4.2.1.59). Catalysed by 3-hydroxyacyl-[acyl-carrier protein] dehydratase / trans-2-decenoyl-[acyl-carrier protein] isomerase: fabA (SAMEA2665130_1935); 3-hydroxyacyl-[acyl-carrier-protein] dehydratase: fabZ (SAMEA2665130_2479).
4) But-2-enoyl-[acyl-carrier protein] <=> Butyryl-[acp]. Butyryl-[acp] + NAD+ <=> But-2-enoyl-[acyl-carrier protein] + NADH + H+ (R04429, EC 1.3.1.9). Catalysed by enoyl-[acyl-carrier protein] reductase I: fabI (SAMEA2665130_1168); enoyl-[acyl-carrier protein] reductase / trans-2-enoyl-CoA reductase (NAD+): SAMEA2665130_0075. Alternatively: Butyryl-[acp] + NADP+ <=> But-2-enoyl-[acyl-carrier protein] + NADPH + H+ (R04430, EC 1.3.1.10). Catalysed by enoyl-[acyl-carrier protein] reductase I: fabI.
5) Butyryl-[acp] + Malonyl-[acyl-carrier protein] => 3-Oxohexanoyl-[acp]. Butyryl-[acp] + Malonyl-[acyl-carrier protein] <=> 3-Oxohexanoyl-[acp] + CO2 + Acyl-carrier protein (R04952, EC 2.3.1.179, 2.3.1.41). Catalysed by 3-oxoacyl-[acyl-carrier-protein] synthase I: fabB; 3-oxoacyl-[acyl-carrier-protein] synthase II: fabF.
6) 3-Oxohexanoyl-[acp] <=> (3R)-3-Hydroxyhexanoyl-[acyl-carrier protein]. (3R)-3-Hydroxyhexanoyl-[acyl-carrier protein] + NADP+ <=> 3-Oxohexanoyl-[acp] + NADPH + H+ (R04953, EC 1.1.1.100). Catalysed by 3-oxoacyl-[acyl-carrier protein] reductase: fabG_3, fabG_5.
7) (3R)-3-Hydroxyhexanoyl-[acyl-carrier protein] <=> trans-Hex-2-enoyl-[acp]. (3R)-3-Hydroxyhexanoyl-[acyl-carrier protein] <=> trans-Hex-2-enoyl-[acp] + H2O (R04954, EC 4.2.1.59). Catalysed by 3-hydroxyacyl-[acyl-carrier protein] dehydratase / trans-2-decenoyl-[acyl-carrier protein] isomerase: fabA; 3-hydroxyacyl-[acyl-carrier-protein] dehydratase: fabZ.
8) trans-Hex-2-enoyl-[acp] <=> Hexanoyl-[acp]. Hexanoyl-[acp] + NAD+ <=> trans-Hex-2-enoyl-[acp] + NADH + H+ (R04955, EC 1.3.1.9). Catalysed by enoyl-[acyl-carrier protein] reductase I: fabI; enoyl-[acyl-carrier protein] reductase / trans-2-enoyl-CoA reductase (NAD+): SAMEA2665130_0075. Alternatively: Hexanoyl-[acp] + NADP+ <=> trans-Hex-2-enoyl-[acp] + NADPH + H+ (R04956, EC 1.3.1.10). Catalysed by enoyl-[acyl-carrier protein] reductase I: fabI.
9) Hexanoyl-[acp] + Malonyl-[acyl-carrier protein] => 3-Oxooctanoyl-[acp]. Hexanoyl-[acp] + Malonyl-[acyl-carrier protein] <=> 3-Oxooctanoyl-[acp] + CO2 + Acyl-carrier protein (R04957, EC 2.3.1.179, 2.3.1.41). Catalysed by 3-oxoacyl-[acyl-carrier-protein] synthase I: fabB; 3-oxoacyl-[acyl-carrier-protein] synthase II: fabF.
10) 3-Oxooctanoyl-[acp] <=> (3R)-3-Hydroxyoctanoyl-[acyl-carrier protein]. (3R)-3-Hydroxyoctanoyl-[acyl-carrier protein] + NADP+ <=> 3-Oxooctanoyl-[acp] + NADPH + H+ (R04536, EC 1.1.1.100). Catalysed by 3-oxoacyl-[acyl-carrier protein] reductase: fabG_3, fabG_5.
11) (3R)-3-Hydroxyoctanoyl-[acyl-carrier protein] <=> trans-Oct-2-enoyl-[acp]. (3R)-3-Hydroxyoctanoyl-[acyl-carrier protein] <=> trans-Oct-2-enoyl-[acp] + H2O (R04537, EC 4.2.1.59). Catalysed by 3-hydroxyacyl-[acyl-carrier protein] dehydratase / trans-2-decenoyl-[acyl-carrier protein] isomerase: fabA; 3-hydroxyacyl-[acyl-carrier-protein] dehydratase: fabZ.
12) trans-Oct-2-enoyl-[acp] <=> Octanoyl-[acp]. Octanoyl-[acp] + NAD+ <=> trans-Oct-2-enoyl-[acp] + NADH + H+ (R04958, EC 1.3.1.9). Catalysed by enoyl-[acyl-carrier protein] reductase I: fabI; enoyl-[acyl-carrier protein] reductase / trans-2-enoyl-CoA reductase (NAD+): SAMEA2665130_0075. Alternatively: Octanoyl-[acp] + NADP+ <=> trans-Oct-2-enoyl-[acp] + NADPH + H+ (R04959, EC 1.3.1.10). Catalysed by enoyl-[acyl-carrier protein] reductase I: fabI.
13) Octanoyl-[acp] + Malonyl-[acyl-carrier protein] => 3-Oxodecanoyl-[acp]. Octanoyl-[acp] + Malonyl-[acyl-carrier protein] <=> 3-Oxodecanoyl-[acp] + CO2 + Acyl-carrier protein (R04960, EC 2.3.1.179, 2.3.1.41). Catalysed by 3-oxoacyl-[acyl-carrier-protein] synthase I: fabB; 3-oxoacyl-[acyl-carrier-protein] synthase II: fabF.
14) 3-Oxodecanoyl-[acp] <=> (3R)-3-Hydroxydecanoyl-[acyl-carrier protein]. (3R)-3-Hydroxydecanoyl-[acyl-carrier protein] + NADP+ <=> 3-Oxodecanoyl-[acp] + NADPH (R04534, EC 1.1.1.100). Catalysed by 3-oxoacyl-[acyl-carrier protein] reductase: fabG_3, fabG_5.
15) (3R)-3-Hydroxydecanoyl-[acyl-carrier protein] <=> trans-Dec-2-enoyl-[acp]. (3R)-3-Hydroxydecanoyl-[acyl-carrier protein] <=> trans-Dec-2-enoyl-[acp] + H2O (R04535, EC 4.2.1.59). Catalysed by 3-hydroxyacyl-[acyl-carrier protein] dehydratase / trans-2-decenoyl-[acyl-carrier protein] isomerase: fabA; 3-hydroxyacyl-[acyl-carrier-protein] dehydratase: fabZ.
16) trans-Dec-2-enoyl-[acp] <=> Decanoyl-[acp]. Decanoyl-[acp] + NAD+ <=> trans-Dec-2-enoyl-[acp] + NADH + H+ (R04961, EC 1.3.1.9). Catalysed by enoyl-[acyl-carrier protein] reductase I: fabI; enoyl-[acyl-carrier protein] reductase / trans-2-enoyl-CoA reductase (NAD+): SAMEA2665130_0075. Alternatively: Decanoyl-[acp] + NADP+ <=> trans-Dec-2-enoyl-[acp] + NADPH + H+ (R04962, EC 1.3.1.10). Catalysed by enoyl-[acyl-carrier protein] reductase I: fabI.
17) Decanoyl-[acp] + Malonyl-[acyl-carrier protein] => 3-Oxododecanoyl-[acp]. Decanoyl-[acp] + Malonyl-[acyl-carrier protein] <=> 3-Oxododecanoyl-[acp] + CO2 + Acyl-carrier protein (R04963, EC 2.3.1.179, 2.3.1.41). Catalysed by 3-oxoacyl-[acyl-carrier-protein] synthase I: fabB; 3-oxoacyl-[acyl-carrier-protein] synthase II: fabF.
18) 3-Oxododecanoyl-[acp] <=> (3R)-3-Hydroxydodecanoyl-[acyl-carrier protein]. (3R)-3-Hydroxydodecanoyl-[acyl-carrier protein] + NADP+ <=> 3-Oxododecanoyl-[acp] + NADPH + H+ (R04964, EC 1.1.1.100). Catalysed by 3-oxoacyl-[acyl-carrier protein] reductase: fabG_3, fabG_5.
19) (3R)-3-Hydroxydodecanoyl-[acyl-carrier protein] <=> trans-Dodec-2-enoyl-[acp]. (3R)-3-Hydroxydodecanoyl-[acyl-carrier protein] <=> trans-Dodec-2-enoyl-[acp] + H2O (R04965, EC 4.2.1.59). Catalysed by 3-hydroxyacyl-[acyl-carrier protein] dehydratase / trans-2-decenoyl-[acyl-carrier protein] isomerase: fabA; 3-hydroxyacyl-[acyl-carrier-protein] dehydratase: fabZ.
20) trans-Dodec-2-enoyl-[acp] <=> Dodecanoyl-[acyl-carrier protein]. Dodecanoyl-[acyl-carrier protein] + NAD+ <=> trans-Dodec-2-enoyl-[acp] + NADH + H+ (R04724, EC 1.3.1.9). Catalysed by enoyl-[acyl-carrier protein] reductase I: fabI; enoyl-[acyl-carrier protein] reductase / trans-2-enoyl-CoA reductase (NAD+): SAMEA2665130_0075. Alternatively: Dodecanoyl-[acyl-carrier protein] + NADP+ <=> trans-Dodec-2-enoyl-[acp] + NADPH + H+ (R04725, EC 1.3.1.10). Catalysed by enoyl-[acyl-carrier protein] reductase I: fabI.
21) Dodecanoyl-[acyl-carrier protein] + Malonyl-[acyl-carrier protein] => 3-Oxotetradecanoyl-[acp]. Dodecanoyl-[acyl-carrier protein] + Malonyl-[acyl-carrier protein] <=> 3-Oxotetradecanoyl-[acp] + CO2 + Acyl-carrier protein (R04726, EC 2.3.1.179, 2.3.1.41). Catalysed by 3-oxoacyl-[acyl-carrier-protein] synthase I: fabB; 3-oxoacyl-[acyl-carrier-protein] synthase II: fabF.
22) 3-Oxotetradecanoyl-[acp] <=> (3R)-3-Hydroxytetradecanoyl-[acyl-carrier protein]. (3R)-3-Hydroxytetradecanoyl-[acyl-carrier protein] + NADP+ <=> 3-Oxotetradecanoyl-[acp] + NADPH + H+ (R04566, EC 1.1.1.100). Catalysed by 3-oxoacyl-[acyl-carrier protein] reductase: fabG_3, fabG_5.
23) (3R)-3-Hydroxytetradecanoyl-[acyl-carrier protein] <=> trans-Tetradec-2-enoyl-[acp]. (3R)-3-Hydroxytetradecanoyl-[acyl-carrier protein] <=> trans-Tetradec-2-enoyl-[acp] + H2O (R04568, EC 4.2.1.59). Catalysed by 3-hydroxyacyl-[acyl-carrier protein] dehydratase / trans-2-decenoyl-[acyl-carrier protein] isomerase: fabA; 3-hydroxyacyl-[acyl-carrier-protein] dehydratase: fabZ.
24) trans-Tetradec-2-enoyl-[acp] <=> Tetradecanoyl-[acp]. Tetradecanoyl-[acp] + NAD+ <=> trans-Tetradec-2-enoyl-[acp] + NADH + H+ (R04966, EC 1.3.1.9). Catalysed by enoyl-[acyl-carrier protein] reductase I: fabI; enoyl-[acyl-carrier protein] reductase / trans-2-enoyl-CoA reductase (NAD+): SAMEA2665130_0075. Alternatively: Tetradecanoyl-[acp] + NADP+ <=> trans-Tetradec-2-enoyl-[acp] + NADPH + H+ (R04967, EC 1.3.1.10). Catalysed by enoyl-[acyl-carrier protein] reductase I: fabI.
25) Tetradecanoyl-[acp] + Malonyl-[acyl-carrier protein] => 3-Oxohexadecanoyl-[acp]. Tetradecanoyl-[acp] + Malonyl-[acyl-carrier protein] <=> 3-Oxohexadecanoyl-[acp] + CO2 + Acyl-carrier protein (R04968, EC 2.3.1.179, 2.3.1.41). Catalysed by 3-oxoacyl-[acyl-carrier-protein] synthase I: fabB; 3-oxoacyl-[acyl-carrier-protein] synthase II: fabF.
26) 3-Oxohexadecanoyl-[acp] <=> (3R)-3-Hydroxypalmitoyl-[acyl-carrier protein]. (3R)-3-Hydroxypalmitoyl-[acyl-carrier protein] + NADP+ <=> 3-Oxohexadecanoyl-[acp] + NADPH + H+ (R04543, EC 1.1.1.100). Catalysed by 3-oxoacyl-[acyl-carrier protein] reductase: fabG_3, fabG_5.
27) (3R)-3-Hydroxypalmitoyl-[acyl-carrier protein] <=> trans-Hexadec-2-enoyl-[acp]. (3R)-3-Hydroxypalmitoyl-[acyl-carrier protein] <=> trans-Hexadec-2-enoyl-[acp] + H2O (R04544, EC 4.2.1.59). Catalysed by 3-hydroxyacyl-[acyl-carrier protein] dehydratase / trans-2-decenoyl-[acyl-carrier protein] isomerase: fabA; 3-hydroxyacyl-[acyl-carrier-protein] dehydratase: fabZ.
28) trans-Hexadec-2-enoyl-[acp] <=> Hexadecanoyl-[acp]. Hexadecanoyl-[acp] + NAD+ <=> trans-Hexadec-2-enoyl-[acp] + NADH + H+ (R04969, EC 1.3.1.9). Catalysed by enoyl-[acyl-carrier protein] reductase I: fabI; enoyl-[acyl-carrier protein] reductase / trans-2-enoyl-CoA reductase (NAD+): SAMEA2665130_0075. Alternatively: Hexadecanoyl-[acp] + NADP+ <=> trans-Hexadec-2-enoyl-[acp] + NADPH + H+ (R04970, EC 1.3.1.10). Catalysed by enoyl-[acyl-carrier protein] reductase I: fabI.

[Fatty acid biosynthesis, initiation (module M00082, complete in this genome)]
1) Acetyl-CoA <=> Malonyl-CoA. ATP + Acetyl-CoA + HCO3- <=> ADP + Orthophosphate + Malonyl-CoA (R00742, EC 6.4.1.2). Catalysed by acetyl-CoA carboxylase, biotin carboxylase subunit: accC (SAMEA2665130_0329); acetyl-CoA carboxylase carboxyl transferase subunit alpha: accA (SAMEA2665130_2474); acetyl-CoA carboxylase carboxyl transferase subunit beta: accD (SAMEA2665130_0936); acetyl-CoA carboxylase biotin carboxyl carrier protein: accB (SAMEA2665130_0330).
2) Malonyl-CoA => Malonyl-[acyl-carrier protein]. Malonyl-CoA + Acyl-carrier protein <=> CoA + Malonyl-[acyl-carrier protein] (R01626, EC 2.3.1.39). Catalysed by [acyl-carrier-protein] S-malonyltransferase: fabD (SAMEA2665130_1847).
3) From the substrate of step 1: Acetyl-CoA => Acetyl-[acyl-carrier protein]. Reaction R01624.
4) Acetyl-[acyl-carrier protein] + Malonyl-[acyl-carrier protein] => Acetoacetyl-[acp]. Reaction R04355 (fabB, fabF), as in step 1 of module M00083.
- Alternative to steps 3-4: Acetyl-CoA + Malonyl-[acyl-carrier protein] => Acetoacetyl-[acp]. Acetyl-CoA + Malonyl-[acyl-carrier protein] <=> Acetoacetyl-[acp] + CoA + CO2 (R10707, EC 2.3.1.180). Catalysed by 3-oxoacyl-[acyl-carrier-protein] synthase III: fabH_2 (SAMEA2665130_1848).

[Further reactions]
- Hexadecanoic acid => Palmitoyl-CoA. ATP + Hexadecanoic acid + CoA <=> AMP + Palmitoyl-CoA + Diphosphate (R01280, EC 6.2.1.3). Catalysed by long-chain-fatty-acid---CoA ligase: SAMEA2665130_1262, fadD (SAMEA2665130_2132), SAMEA2665130_2650.
- Acyl-[acyl-carrier protein] + Malonyl-[acyl-carrier protein] => 3-Oxoacyl-[acyl-carrier protein]. Acyl-[acyl-carrier protein] + Malonyl-[acyl-carrier protein] <=> 3-Oxoacyl-[acyl-carrier protein] + CO2 + Acyl-carrier protein (R02768, EC 2.3.1.179, 2.3.1.41). Catalysed by 3-oxoacyl-[acyl-carrier-protein] synthase I: fabB; 3-oxoacyl-[acyl-carrier-protein] synthase II: fabF.
- 3-Oxoacyl-[acyl-carrier protein] <=> (3R)-3-Hydroxyacyl-[acyl-carrier protein]. (3R)-3-Hydroxyacyl-[acyl-carrier protein] + NADP+ <=> 3-Oxoacyl-[acyl-carrier protein] + NADPH + H+ (R02767, EC 1.1.1.100). Catalysed by 3-oxoacyl-[acyl-carrier protein] reductase: fabG_3, fabG_5.
- (3R)-3-Hydroxyacyl-[acyl-carrier protein] <=> trans-2,3-Dehydroacyl-[acyl-carrier protein]. (3R)-3-Hydroxyacyl-[acyl-carrier protein] <=> trans-2,3-Dehydroacyl-[acyl-carrier protein] + H2O (R10208, EC 4.2.1.59). Catalysed by 3-hydroxyacyl-[acyl-carrier protein] dehydratase / trans-2-decenoyl-[acyl-carrier protein] isomerase: fabA; 3-hydroxyacyl-[acyl-carrier-protein] dehydratase: fabZ.
- trans-2,3-Dehydroacyl-[acyl-carrier protein] <=> Acyl-[acyl-carrier protein]. Acyl-[acyl-carrier protein] + NAD+ <=> trans-2,3-Dehydroacyl-[acyl-carrier protein] + NADH + H+ (R01403, EC 1.3.1.9). Catalysed by enoyl-[acyl-carrier protein] reductase I: fabI; enoyl-[acyl-carrier protein] reductase / trans-2-enoyl-CoA reductase (NAD+): SAMEA2665130_0075.
- trans-2,3-Dehydroacyl-[acyl-carrier protein] <=> Acyl-[acyl-carrier protein]. Acyl-[acyl-carrier protein] + NADP+ <=> trans-2,3-Dehydroacyl-[acyl-carrier protein] + NADPH + H+ (R01404, EC 1.3.1.10). Catalysed by enoyl-[acyl-carrier protein] reductase I: fabI.
- Hexadecanoyl-[acp] + Malonyl-[acyl-carrier protein] => 3-Oxostearoyl-[acp]. Hexadecanoyl-[acp] + Malonyl-[acyl-carrier protein] <=> 3-Oxostearoyl-[acp] + Acyl-carrier protein + CO2 (R07762, EC 2.3.1.179, 2.3.1.41). Catalysed by 3-oxoacyl-[acyl-carrier-protein] synthase I: fabB; 3-oxoacyl-[acyl-carrier-protein] synthase II: fabF.
- 3-Oxostearoyl-[acp] <=> (3R)-3-Hydroxyoctadecanoyl-[acyl-carrier protein]. 3-Oxostearoyl-[acp] + NADPH + H+ <=> (3R)-3-Hydroxyoctadecanoyl-[acyl-carrier protein] + NADP+ (R07763, EC 1.1.1.100). Catalysed by 3-oxoacyl-[acyl-carrier protein] reductase: fabG_3, fabG_5.
- (3R)-3-Hydroxyoctadecanoyl-[acyl-carrier protein] <=> (2E)-Octadecenoyl-[acp]. (3R)-3-Hydroxyoctadecanoyl-[acyl-carrier protein] <=> (2E)-Octadecenoyl-[acp] + H2O (R07764, EC 2.3.1.-, 4.2.1.-). Catalysed by 3-hydroxyacyl-[acyl-carrier-protein] dehydratase: fabZ.
- (2E)-Octadecenoyl-[acp] <=> Octadecanoyl-[acyl-carrier protein]. (2E)-Octadecenoyl-[acp] + NADH + H+ <=> Octadecanoyl-[acyl-carrier protein] + NAD+ (R07765, EC 1.3.1.9). Catalysed by enoyl-[acyl-carrier protein] reductase I: fabI.
- trans-Dec-2-enoyl-[acp] <=> cis-Dec-3-enoyl-[acp] (R07639, EC 5.3.3.14). Catalysed by 3-hydroxyacyl-[acyl-carrier protein] dehydratase / trans-2-decenoyl-[acyl-carrier protein] isomerase: fabA.
- Long-chain fatty acid => Long-chain acyl-CoA. ATP + Long-chain fatty acid + CoA <=> AMP + Diphosphate + Long-chain acyl-CoA (R00390, EC 6.2.1.3). Catalysed by long-chain-fatty-acid---CoA ligase: SAMEA2665130_1262, fadD, SAMEA2665130_2650.

[Modules complete in this genome]
- beta-Oxidation, acyl-CoA synthesis (M00086)
- Fatty acid biosynthesis, initiation (M00082)
- Fatty acid biosynthesis, elongation (M00083)
